Protein export - Pseudomonas marincola
KEGG pathway pmao03060
Organism: Pseudomonas marincola (Prokaryotes > Bacteria > other Gammaproteobacteria > Pseudomonas)
The steps and any description are KEGG's general ones. This genome's genes are matched to them by orthology.
Only part of this genome's gene assignments is listed here.
Class: Genetic Information Processing > Folding, sorting and degradation

[Genes]
  secA (PMYSY11_1127): protein translocation ATPase [K03070; EC 7.4.2.8]
  secB (PMYSY11_0419): preprotein translocase subunit SecB [K03071]
  secD (PMYSY11_0998): preprotein translocase subunit SecD [K03072]
  secE (PMYSY11_0689): preprotein translocase subunit SecE [K03073]
  secF (PMYSY11_0999): preprotein translocase subunit SecF [K03074]
  secG (PMYSY11_3673): preprotein translocase subunit SecG [K03075]
  secY (PMYSY11_0724): preprotein translocase subunit SecY [K03076]
  lepB (PMYSY11_3179): signal peptidase I [K03100; EC 3.4.21.89]
  lspA (PMYSY11_3836): lipoprotein signal peptidase [K03101; EC 3.4.23.36]
  ffh (PMYSY11_3364): signal recognition particle protein component [K03106; EC 3.6.5.4]
  ftsY (PMYSY11_0425): fused signal recognition particle receptor [K03110]
  tatA (PMYSY11_4151): sec-independent protein translocase protein TatA [K03116]
  tatB (PMYSY11_4152): sec-independent protein translocase protein TatB [K03117]
  tatC (PMYSY11_4153): sec-independent protein translocase protein TatC [K03118]
  yajC (PMYSY11_0997): preprotein translocase subunit YajC [K03210]
  yidC (PMYSY11_4506): YidC/Oxa1 family membrane protein insertase [K03217]
